Isopentenyl diphosphate biosynthesis via mevalonate pathway in Scytalidium lignicola

Class: Isoprenoid biosynthesis. Proteins placed by automatic annotation (unreviewed entries).

Sub-pathway: isopentenyl diphosphate from (R)-mevalonate
Step 1 of 3: mevalonate kinase (EC 2.7.1.36). Genes: B7463_g2818 (A0A3E2HK58)
  (R)-mevalonate + ATP = (R)-5-phosphomevalonate + ADP + H(+) [RHEA:17065]
Step 2 of 3: phosphomevalonate kinase (EC 2.7.4.2). Genes: B7463_g11206 (A0A3E2GVJ4)
  (R)-5-phosphomevalonate + ATP = (R)-5-diphosphomevalonate + ADP [RHEA:16341]
